Tetrahydrofolate biosynthesis in Pontibacter qinzhouensis

Class: Cofactor biosynthesis. Proteins placed by automatic annotation (unreviewed entries).

Sub-pathway: 2-amino-4-hydroxy-6-hydroxymethyl-7,8-dihydropteridine diphosphate from 7,8-dihydroneopterin triphosphate
Step 3 of 4: dihydroneopterin aldolase (EC 4.1.2.25). Genes: folB (FVR03_07230, A0A5C8K7X3)
  7,8-dihydroneopterin = 6-hydroxymethyl-7,8-dihydropterin + glycolaldehyde [RHEA:10540]

Sub-pathway: 5,6,7,8-tetrahydrofolate from 7,8-dihydrofolate
Step 1 of 1: dihydrofolate reductase (EC 1.5.1.3). Genes: FVR03_16935 (A0A5C8JEH2)
  (6S)-5,6,7,8-tetrahydrofolate + NADP(+) = 7,8-dihydrofolate + NADPH + H(+) [RHEA:15009]

Not placed at a step:
Other members. Genes: folK (FVR03_07545, A0A5C8K9X2)
